A KEGG organism pathway
Organism: Bernardetia aquimarina (Prokaryotes > Bacteria > Bacteroidota > Bernardetia)
Derived from the reference map by orthology, which does not show that the pathway is active here.
Only part of this genome's gene assignments is listed here.

Reactions:
  L-Glutamate <=> Ammonia. L-Glutamate + NADP+ + H2O <=> 2-Oxoglutarate + Ammonia + NADPH + H+ (R00248, EC 1.4.1.4). Catalysed by glutamate dehydrogenase (NADP+): gdhA (ACE193_10830).

This pathway is Nitrogen metabolism - Bernardetia aquimarina.
KEGG pathway ber00910
Class: Metabolism > Energy metabolism
